DTTP biosynthesis in Elsinoe batatas

Class: Pyrimidine metabolism. Proteins placed by automatic annotation (unreviewed entries).

Member: thymidylate synthase (EC 2.1.1.45). Genes: KVT40_004156 (A0A8K0L9Q6)
  dUMP + (6R)-5,10-methylene-5,6,7,8-tetrahydrofolate = 7,8-dihydrofolate + dTMP [RHEA:12104]
